Predicted complex ALPK1-CD1B
Organism: Homo sapiens
Complex Portal accession: CPX-14999

Components:
CD1B (T-cell surface glycoprotein CD1b, UniProt P29016)
ALPK1 (Alpha-protein kinase 1, UniProt Q96QP1)

hu.MAP: huMAP3_02814.1
Evidence: machine learning method evidence used in automatic assertion (ECO:0008004)